7-cyano-7-deazaguanine biosynthesis in Zobellella endophytica

Class: Purine metabolism. Proteins placed by automatic annotation (unreviewed entries).

Member: 6-carboxytetrahydropterin synthase (EC 4.1.2.50). Genes: C7H85_01560 (A0A2P7RBG9)
  7,8-dihydroneopterin 3'-triphosphate + H2O = 6-carboxy-5,6,7,8-tetrahydropterin + triphosphate + acetaldehyde + 2 H(+) [RHEA:27966]
Member: 7-carboxy-7-deazaguanine synthase (EC 4.3.99.3). Genes: queE (C7H85_01565, A0A2P7RBJ1)
  6-carboxy-5,6,7,8-tetrahydropterin + H(+) = 7-carboxy-7-carbaguanine + NH4(+) [RHEA:27974]
Member: 7-cyano-7-deazaguanine synthase (EC 6.3.4.20). Genes: queC (C7H85_01555, A0A2P7RBD3)
  7-carboxy-7-carbaguanine + NH4(+) + 2 ATP = 7-cyano-7-carbaguanine + 2 AMP + 2 diphosphate + 2 H(+) [RHEA:27982]
